Gut microbiome atlas model msp_0539: Reactions with no subsystem (part 3 of 3)
Organism: unclassified Roseburia (metagenomic species pangenome msp_0539)
455 reactions.

302. S-(2-Hydroxyacyl)glutathione hydrolase, EC 3.1.2.6
   H2O + S-(2-Hydroxyacyl)glutathione → GSH + 2-Hydroxy carboxylate  (cytosol)

303. arsenate reductase, EC 1.20.4.1
   2 GSH + 2 H+ + Arsenate ⇌ H2O + Oxidized glutathione + Arsenite  (cytosol)

304. Aminoacyl-tRNA aminoacylhydrolase, EC 3.1.1.29
   H2O + N-Substituted aminoacyl-tRNA → H+ + tRNA + N-Substituted amino acid  (cytosol)

305. 2'-Deoxyribonucleoside diphosphate:oxidized-thioredoxin, EC 1.17.4.1
   trdrd + Ribonucleoside diphosphate → H2O + 2'-Deoxyribonucleoside diphosphate + trdox  (cytosol)

306. 2'-Deoxyribonucleoside triphosphate:oxydized-thioredoxin, EC 1.17.4.2
   Ribonucleoside triphosphate + trdrd → H2O + 2'-Deoxyribonucleoside triphosphate + trdox  (cytosol)

307. Digalactosyl-diacylglycerol galactohydrolase, EC 3.2.1.22
   H2O + DGDG → Galactose + MGDG  (cytosol)

308. D-Galactosyl-N-acetyl-D-galactosaminyl-(N-acetylneuraminyl)-D-, EC 3.2.1.23
   H2O + GM1 → Galactose + GM2  (cytosol)

309. Cyanoglycoside glucohydrolase, EC 3.2.1.21
   H2O + Cyanoglycoside → D-Glucose + Cyanohydrin  (cytosol)

310. rxn06889, EC 1.1.1.1
   cis-3-Chloro-2-propene-1-ol → 2 H+ + cis-3-Chloroallyl aldehyde  (cytosol)

311. Formyl-L-methionyl peptide amidohydrolase, EC 3.5.1.88
   H2O + Formyl-L-methionyl peptide ⇌ Formate + H+ + Methionyl peptide  (cytosol)

312. rubredoxin:superoxide oxidoreductase, EC 1.15.1.2
   2 H+ + O2- + Reduced rubredoxin ⇌ H2O2 + Oxidized rubredoxin  (cytosol)

313. rxn07056, EC 3.5.1.1, 3.5.1.2, 3.5.1.3, 3.5.1.4, 3.5.1.5, 3.5.1.6, 3.5.1.12, 3.5.1.19, 3.5.1.20, 3.5.1.29, 3.5.1.30, 3.5.1.35, 3.5.1.38, 3.5.1.42, 3.5.1.43, 3.5.1.44
   H2O + Amide → NH3 + Carboxylic acid  (cytosol)

314. rxn07059, EC 3.5.3.5, 3.5.3.6, 3.5.3.9, 3.5.3.12, 3.5.3.13
   NH3 + Amide → H2O + H+ + Amidines  (cytosol)

315. NADH:quinone oxidoreductase, EC 1.6.5.2
   NADH + H+ + Chinone → NAD + Quinol  (cytosol)

316. rxn07846, EC 4.6.1.-
   2 GTP ⇌ 2 PPi + cdiGMP  (cytosol)

317. 3-oxoacyl-[acyl-carrier-protein] reductase (n-C12:1), EC 1.1.1.100
   NADPH + H+ + 3-oxo-cis-dodec-5-enoyl-[acyl-carrier protein] → NADP + (R)-3-hydroxy-cis-dodec-5-enoyl-[acyl-carrier protein]  (cytosol)

318. 3-oxoacyl-[acyl-carrier-protein] reductase (n-C14:1), EC 1.1.1.100
   NADPH + H+ + 3-oxo-cis-myristol-7-eoyl-[acyl-carrier protein] → NADP + (R)-3-hydroxy-cis-myristol-7-eoyl-[acyl-carrier protein]  (cytosol)

319. 3-oxoacyl-[acyl-carrier-protein] reductase (n-C16:1), EC 1.1.1.100
   NADPH + H+ + 3-oxo-cis-palm-9-eoyl-[acyl-carrier protein] → NADP + (R)-3-hydroxy-cis-palm-9-eoyl-[acyl-carrier protein]  (cytosol)

320. 3-oxoacyl-[acyl-carrier-protein] reductase (n-C18:0), EC 1.1.1.100
   NADPH + H+ + 3-Oxooctadecanoyl-[acyl-carrier protein] → NADP + R-3-Hydroxyoctadecanoyl-acyl-carrierprotein-  (cytosol)

321. 3-oxoacyl-[acyl-carrier-protein] reductase (n-C18:1), EC 1.1.1.100
   NADPH + H+ + 3-oxo-cis-vacc-11-enoyl-[acyl-carrier protein] → NADP + (R)-3-hydroxy-cis-vacc-11-enoyl-[acyl-carrier protein]  (cytosol)

322. 3-oxoacyl-[acyl-carrier-protein] reductase (n-C4:0), EC 1.1.1.100
   NADPH + H+ + Acetoacetyl-ACP → NADP + (R)-3-Hydroxyacyl-[acyl-carrier protein]  (cytosol)

323. Biotin synthase, EC 2.8.1.6
   S-Adenosyl-L-methionine + S + Dethiobiotin → L-Methionine + H+ + BIOT + 5'-Deoxyadenosine  (cytosol)

324. enoyl-[acyl-carrier-protein] reductase (NADH) (n-C12:1), EC 1.3.1.9
   NADH + H+ + trans-3-cis-5-dodecenoyl-[acyl-carrier protein] → NAD + cis-dodec-5-enoyl-[acyl-carrier protein]  (cytosol)

325. enoyl-[acyl-carrier-protein] reductase (NADH) (n-C14:1), EC 1.3.1.9
   NADH + H+ + trans-3-cis-7-myristoleoyl-[acyl-carrier protein] → NAD + Tetradecenoyl-ACP  (cytosol)

326. enoyl-[acyl-carrier-protein] reductase (NADH) (n-C16:1), EC 1.3.1.9
   NADH + H+ + trans-3-cis-9-palmitoleoyl-[acyl-carrier protein] → NAD + Hexadecenoyl-ACP  (cytosol)

327. enoyl-[acyl-carrier-protein] reductase (NADH) (n-C18:0), EC 1.3.1.9
   NADH + H+ + trans-octadec-2-enoyl-[acyl-carrier protein] → NAD + Octadecanoyl-ACP  (cytosol)

328. enoyl-[acyl-carrier-protein] reductase (NADH) (n-C18:1), EC 1.3.1.9
   NADH + H+ + trans-3-cis-11-vacceoyl-[acyl-carrier protein] → NAD + Octadecenoyl-ACP  (cytosol)

329. 3-hydroxyacyl-CoA dehydratase (3-hydroxyoctadecanoyl-CoA), EC 4.2.1.17
   H2O + (2E)-Octadecenoyl-CoA → (S)-3-Hydroxyoctadecanoyl-CoA  (cytosol)

330. fatty-acid-CoA ligase (decanoate transport via vectoral Co-A coupling), EC 6.2.1.3
   ATP + CoA + H+ + Decanoate → PPi + AMP + Decanoyl-CoA  (cytosol)

331. fatty-acid-CoA ligase (hexanoate transport via vectoral Co-A coupling), EC 6.2.1.3
   ATP + CoA + H+ + Hexanoate → PPi + AMP + Hexanoyl-CoA  (cytosol)

332. fatty-acid-CoA ligase (octanoate transport via vectoral Co-A coupling), EC 6.2.1.3
   ATP + CoA + H+ + octanoate → PPi + AMP + Octanoyl-CoA  (cytosol)

333. Glycerophosphodiester phosphodiesterase (Glycerophosphoserine), EC 3.1.4.46
   H2O + Glycerophosphoserine → L-Serine + Glycerol-3-phosphate  (cytosol)

334. Lysophospholipase L1 (2-acylglycerophosphoethanolamine, n-C12:0) (periplasm), EC 3.1.1.5
   H2O + 1-Acyl-sn-glycero-3-phosphoethanolamine dodecanoyl → H+ + Glycerophosphoethanolamine + ddca  (cytosol)

335. Lysophospholipase L1 (2-acylglycerophosphoethanolamine, n-C14:0) (periplasm), EC 3.1.1.5
   H2O + 1-Acyl-sn-glycero-3-phosphoethanolamine tetradecanoyl → H+ + Glycerophosphoethanolamine + Myristic acid  (cytosol)

336. Lysophospholipase L1 (2-acylglycerophosphoethanolamine, n-C14:1) (periplasm), EC 3.1.1.5
   H2O + 1-Acyl-sn-glycero-3-phosphoethanolamine tetradec-7-enoyl → H+ + Glycerophosphoethanolamine + tetradecenoate  (cytosol)

337. Lysophospholipase L1 (2-acylglycerophosphoethanolamine, n-C16:0) (periplasm), EC 3.1.1.5
   H2O + 1-Acyl-sn-glycero-3-phosphoethanolamine hexadecanoyl → H+ + Palmitate + Glycerophosphoethanolamine  (cytosol)

338. Lysophospholipase L1 (2-acylglycerophosphoethanolamine, n-C16:1) (periplasm), EC 3.1.1.5
   H2O + 1-Acyl-sn-glycero-3-phosphoethanolamine hexadec-9-enoyl → H+ + Glycerophosphoethanolamine + hexadecenoate  (cytosol)

339. Lysophospholipase L1 (2-acylglycerophosphoethanolamine, n-C18:0) (periplasm), EC 3.1.1.5
   H2O + H+ + L-2-Lysophosphatidylethanolamine → Glycerophosphoethanolamine + ocdca  (cytosol)

340. Lysophospholipase L1 (2-acylglycerophosphoethanolamine, n-C18:1) (periplasm), EC 3.1.1.5
   H2O + L-2-Lysophosphatidylethanolamine → H+ + Glycerophosphoethanolamine + octadecenoate  (cytosol)

341. Lysophospholipase L1 (2-acylglycerophosphoglycerol, n-C12:0) (periplasm), EC 3.1.1.5
   H2O + 1-Acyl-sn-glycero-3-phosphoglycerol dodecanoyl → H+ + ddca + Glycerophosphoglycerol  (cytosol)

342. Glycerophosphodiester phosphodiesterase (Glycerophosphoglycerol), EC 3.1.4.46
   H2O + Glycerophosphoglycerol → Glycerol-3-phosphate + Glycerol  (cytosol)

343. Lysophospholipase L1 (2-acylglycerophosphoglycerol, n-C14:0) (periplasm), EC 3.1.1.5
   H2O + 1-Acyl-sn-glycero-3-phosphoglycerol tetradecanoyl → H+ + Glycerophosphoglycerol + Myristic acid  (cytosol)

344. Lysophospholipase L1 (2-acylglycerophosphoglycerol, n-C14:1) (periplasm), EC 3.1.1.5
   H2O + 1-Acyl-sn-glycero-3-phosphoglycerol tetradec-7-enoyl → H+ + Glycerophosphoglycerol + tetradecenoate  (cytosol)

345. Lysophospholipase L1 (2-acylglycerophosphoglycerol, n-C16:0) (periplasm), EC 3.1.1.5
   H2O + 1-Acyl-sn-glycero-3-phosphoglycerol hexadecanoyl → H+ + Palmitate + Glycerophosphoglycerol  (cytosol)

346. Lysophospholipase L1 (2-acylglycerophosphoglycerol, n-C16:1) (periplasm), EC 3.1.1.5
   H2O + 1-Acyl-sn-glycero-3-phosphoglycerol hexadec-9-enoyl → H+ + Glycerophosphoglycerol + hexadecenoate  (cytosol)

347. Lysophospholipase L1 (2-acylglycerophosphoglycerol, n-C18:0) (periplasm), EC 3.1.1.5
   H2O + 1-Acyl-sn-glycero-3-phosphoglycerol octadecanoyl → H+ + ocdca + Glycerophosphoglycerol  (cytosol)

348. Lysophospholipase L1 (2-acylglycerophosphoglycerol, n-C18:1) (periplasm), EC 3.1.1.5
   H2O + 1-Acyl-sn-glycero-3-phosphoglycerol octadec-11-enoyl → H+ + Glycerophosphoglycerol + octadecenoate  (cytosol)

349. Lysophospholipase L2 (2-acylglycerophosphotidate, n-C12:0), EC 3.1.1.5
   H2O + 2-dodecanoyl-sn-glycerol 3-phosphate → H+ + Glycerol-3-phosphate + ddca  (cytosol)

350. Lysophospholipase L2 (2-acylglycerophosphotidate, n-C14:0), EC 3.1.1.5
   H2O + 2-tetradecanoyl-sn-glycerol 3-phosphate → H+ + Glycerol-3-phosphate + Myristic acid  (cytosol)

351. Lysophospholipase L2 (2-acylglycerophosphotidate, n-C14:1), EC 3.1.1.5
   H2O + 2-tetradec-7-enoyl-sn-glycerol 3-phosphate → H+ + Glycerol-3-phosphate + tetradecenoate  (cytosol)

352. Lysophospholipase L2 (2-acylglycerophosphotidate, n-C16:0), EC 3.1.1.5
   H2O + 2-hexadecanoyl-sn-glycerol 3-phosphate → H+ + Glycerol-3-phosphate + Palmitate  (cytosol)

353. Lysophospholipase L2 (2-acylglycerophosphotidate, n-C16:1), EC 3.1.1.5
   H2O + 2-hexadec-9-enoyl-sn-glycerol 3-phosphate → H+ + Glycerol-3-phosphate + hexadecenoate  (cytosol)

354. Lysophospholipase L2 (2-acylglycerophosphotidate, n-C18:0), EC 3.1.1.5
   H2O + 2-octadecanoyl-sn-glycerol 3-phosphate → H+ + Glycerol-3-phosphate + ocdca  (cytosol)

355. Lysophospholipase L2 (2-acylglycerophosphotidate, n-C18:1), EC 3.1.1.5
   H2O + 2-octadec-11-enoyl-sn-glycerol 3-phosphate → H+ + Glycerol-3-phosphate + octadecenoate  (cytosol)

356. Lysophospholipase L2 (2-acylglycerophosphoethanolamine, n-C12:0), EC 3.1.1.5
   H2O + 2-Acyl-sn-glycero-3-phosphoethanolamine dodecanoyl → H+ + Glycerophosphoethanolamine + ddca  (cytosol)

357. Lysophospholipase L2 (2-acylglycerophosphoethanolamine, n-C14:0), EC 3.1.1.5
   H2O + 2-Acyl-sn-glycero-3-phosphoethanolamine tetradecanoyl → H+ + Glycerophosphoethanolamine + Myristic acid  (cytosol)

358. Lysophospholipase L2 (2-acylglycerophosphoethanolamine, n-C14:1), EC 3.1.1.5
   H2O + 2-Acyl-sn-glycero-3-phosphoethanolamine tetradec-7-enoyl → H+ + Glycerophosphoethanolamine + tetradecenoate  (cytosol)

359. Lysophospholipase L2 (2-acylglycerophosphoethanolamine, n-C16:0), EC 3.1.1.5
   H2O + 2-Acyl-sn-glycero-3-phosphoethanolamine (n-C16:0) → H+ + Palmitate + Glycerophosphoethanolamine  (cytosol)

360. Lysophospholipase L2 (2-acylglycerophosphoethanolamine, n-C16:1), EC 3.1.1.5
   H2O + 2-Acyl-sn-glycero-3-phosphoethanolamine hexadec-9-enoyl → H+ + Glycerophosphoethanolamine + hexadecenoate  (cytosol)

361. Lysophospholipase L2 (2-acylglycerophosphoethanolamine, n-C18:0), EC 3.1.1.5
   H2O + 2-Acyl-sn-glycero-3-phosphoethanolamine (n-C18:0) → H+ + Glycerophosphoethanolamine + ocdca  (cytosol)

362. Lysophospholipase L2 (2-acylglycerophosphoethanolamine, n-C18:1), EC 3.1.1.5
   H2O + 2-Acyl-sn-glycero-3-phosphoethanolamine octadec-11-enoyl → H+ + Glycerophosphoethanolamine + octadecenoate  (cytosol)

363. Lysophospholipase L2 (2-acylglycerophosphoglycerol, n-C12:0), EC 3.1.1.5
   H2O + 2-Acyl-sn-glycero-3-phosphoglycerol dodecanoyl → H+ + ddca + Glycerophosphoglycerol  (cytosol)

364. Lysophospholipase L2 (2-acylglycerophosphoglycerol, n-C14:0), EC 3.1.1.5
   H2O + 2-Acyl-sn-glycero-3-phosphoglycerol tetradecanoyl → H+ + Glycerophosphoglycerol + Myristic acid  (cytosol)

365. Lysophospholipase L2 (2-acylglycerophosphoglycerol, n-C14:1), EC 3.1.1.5
   H2O + 2-Acyl-sn-glycero-3-phosphoglycerol tetradec-7-enoyl → H+ + Glycerophosphoglycerol + tetradecenoate  (cytosol)

366. Lysophospholipase L2 (2-acylglycerophosphoglycerol, n-C16:0), EC 3.1.1.5
   H2O + 2-Acyl-sn-glycero-3-phosphoglycerol hexadecanoyl → H+ + Palmitate + Glycerophosphoglycerol  (cytosol)

367. Lysophospholipase L2 (2-acylglycerophosphoglycerol, n-C16:1), EC 3.1.1.5
   H2O + 2-Acyl-sn-glycero-3-phosphoglycerol hexadec-9-enoyl → H+ + Glycerophosphoglycerol + hexadecenoate  (cytosol)

368. Lysophospholipase L2 (2-acylglycerophosphoglycerol, n-C18:0), EC 3.1.1.5
   H2O + 2-Acyl-sn-glycero-3-phosphoglycerol octadecanoyl → H+ + ocdca + Glycerophosphoglycerol  (cytosol)

369. Lysophospholipase L2 (2-acylglycerophosphoglycerol, n-C18:1), EC 3.1.1.5
   H2O + 2-Acyl-sn-glycero-3-phosphoglycerol octadec-11-enoyl → H+ + Glycerophosphoglycerol + octadecenoate  (cytosol)

370. Lysyl-tRNA synthetase, EC 6.1.1.6
   ATP + L-Lysine + H+ + tRNA(Lys) → PPi + AMP + L-Lysine-tRNA (Lys)  (cytosol)

371. murein L,D-carboxypeptidase (murein5px4p) (periplasm), EC 3.4.17.13
   H2O + two disacharide linked murein units, pentapeptide crosslinked tetrapeptide (A2pm->D-ala) (middle of chain) ⇌ Ala-Ala + two disacharide linked murein units, tripeptide crosslinked tetrapeptide (A2pm->D-ala) (middle of chain)  (cytosol)

372. murein L,D-carboxypeptidase (murein5p5p) (periplasm), EC 3.4.17.13
   H2O + two linked disacharide pentapeptide murein units (uncrosslinked, middle of chain) ⇌ Ala-Ala + two linked disacharide pentapeptide and tripeptide murein units (uncrosslinked, middle of chain)  (cytosol)

373. murein L,D-carboxypeptidase (murein5px3p) (periplasm), EC 3.4.17.13
   H2O + two disacharide linked murein units, pentapeptide corsslinked tripeptide (A2pm->A2pm) (middle of chain) ⇌ Ala-Ala + two disacharide linked murein units, tripeptide crosslinked tripeptide (A2pm->A2pm) (middle of chain)  (cytosol)

374. 5'-nucleotidase (dIMP), EC 3.1.3.5
   H2O + dIMP → Phosphate + H+ + Deoxyinosine  (cytosol)

375. Nucleoside triphosphate tripolyhydrolase, EC 3.1.5.1
   H2O + GTP → H+ + Guanosine + Triphosphate  (cytosol)

376. polyphosphate kinase, EC 2.7.4.1
   ATP + Phosphate + H+ ⇌ ADP + PPi  (cytosol)

377. Phosphatidylserine decarboxylase (n-C12:0), EC 4.1.1.65
   2 H+ + phosphatidylserine didodecanoyl ⇌ CO2 + phosphatidylethanolamine didodecanoyl  (cytosol)

378. Phosphatidylserine decarboxylase (n-C14:0), EC 4.1.1.65
   2 H+ + phosphatidylserine ditetradecanoyl ⇌ CO2 + phosphatidylethanolamine ditetradecanoyl  (cytosol)

379. Phosphatidylserine decarboxylase (n-C14:1), EC 4.1.1.65
   2 H+ + phosphatidylserine ditetradec-7-enoyl ⇌ CO2 + phosphatidylethanolamine ditetradec-7-enoyl  (cytosol)

380. Phosphatidylserine decarboxylase (n-C16:0), EC 4.1.1.65
   2 H+ + phosphatidylserine dihexadecanoyl ⇌ CO2 + phosphatidylethanolamine dihexadecanoyl  (cytosol)

381. Phosphatidylserine decarboxylase (n-C16:1), EC 4.1.1.65
   2 H+ + phosphatidylserine dihexadec-9-enoyl ⇌ CO2 + phosphatidylethanolamine dihexadec-9enoyl  (cytosol)

382. Phosphatidylserine decarboxylase (n-C18:0), EC 4.1.1.65
   2 H+ + phosphatidylserine dioctadecanoyl ⇌ CO2 + phosphatidylethanolamine dioctadecanoyl  (cytosol)

383. Phosphatidylserine decarboxylase (n-C18:1), EC 4.1.1.65
   2 H+ + phosphatidylserine dioctadec-11-enoyl ⇌ CO2 + phosphatidylethanolamine dioctadec-11-enoyl  (cytosol)

384. UDP-N-acetyl-D-glucosamine pyrophosphohydrolase (periplasm), EC 3.6.1.45
   H2O + UDP-N-acetylglucosamine → UMP + N-Acetyl-D-glucosamine1-phosphate  (cytosol)

385. N-acetyl-D-glucosamine 1-phosphatase (periplasm), EC 3.1.3.10
   H2O + N-Acetyl-D-glucosamine1-phosphate → Phosphate + H+ + N-Acetyl-D-glucosamine  (cytosol)

386. UDPgalactose pyrophosphohydrolase, EC 3.6.1.45
   H2O + UDP-galactose → UMP + D-Galactose 1-phosphate  (cytosol)

387. D-galactose 1-phosphatase, EC 3.1.3.10
   H2O + D-Galactose 1-phosphate → Phosphate + H+ + Galactose  (cytosol)

388. UDP-D-glucuronate pyrophosphohydrolase (periplasm), EC 3.6.1.45
   H2O + UDPglucuronate → UMP + D-Glucuronate 1-phosphate  (cytosol)

389. 1,4-alpha-glucan branching enzyme, EC 2.4.1.18
   Amylose ⇌ Glycogen  (cytosol)

390. cpd00155 phosphorylase, EC 2.4.1.1
   Phosphate + H+ + Glycogen ⇌ Glucose-1-phosphate + glycogen(n-1)  (cytosol)

391. glycogen phosphorylase, EC 2.4.1.1
   Phosphate + H+ + branching glycogen ⇌ Glucose-1-phosphate + glycogen(n-1)branch  (cytosol)

392. glycogen synthase (ADPGlc), EC 2.4.1.21
   ADPglucose + glycogen(n-1) ⇌ ADP + Glycogen  (cytosol)

393. 1,4-alpha-glucan branching enzyme (glycogen -> bglycogen), EC 2.4.1.18
   Glycogen ⇌ branching glycogen  (cytosol)

394. glycogen synthase (UDPGlc), EC 2.4.1.11
   UDP-glucose + glycogen(n-1) ⇌ UDP + Glycogen  (cytosol)

395. glutamate-5-semialdehyde dehydrogenase, EC 1.2.1.41
   NADH + L-Glutamyl 5-phosphate ⇌ NAD + Phosphate + L-Glutamate5-semialdehyde  (cytosol)

396. fatty-acid--CoA ligase (n-C26:0), peroxisomal, EC 6.2.1.3
   ATP + CoA + H+ + hexacosanoate → PPi + AMP + Hexacosanoyl-CoA  (cytosol)

397. fatty-acid--CoA ligase (n-C24:0), peroxisomal, EC 6.2.1.3
   ATP + CoA + H+ + tetracosanoate → PPi + AMP + Lignoceroyl-CoA  (cytosol)

398. fatty-acid--CoA ligase (octadecynoate), EC 6.2.1.3
   ATP + CoA + H+ + octadecynoate → PPi + AMP + Octadecynoyl-CoA  (cytosol)

399. 3-hydroxyacyl-CoA dehydratase (3-hydroxyhexacosyl-CoA), peroxisomal, EC 4.2.1.17
   H2O + trans-Hexacos-2-enoyl-CoA ⇌ (S)-3-Hydroxyhexacosyl-CoA  (cytosol)

400. NADH dehydrogenase, mitochondrial, EC 1.6.99.3
   NADH + H+ + Ubiquinone-6 → NAD + Ubiquinol-6  (cytosol)

401. biotin synthase, EC 2.8.1.6
   S + Dethiobiotin → 2 H+ + BIOT  (cytosol)

402. 4-amino-5-hydroxymethyl-2-methylpyrimidine synthetase
   AIR → Phosphate + Glycolaldehyde + Toxopyrimidine  (cytosol)

403. dihydroxy-acid dehydratase (2,3-dihydroxy-3-methylpentanoate), EC 4.2.1.9
   2,3-Dihydroxy-3-methylvalerate → H2O + (R)-2-Oxo-3-methylpentanoate  (cytosol)

404. alpha-amylase, EC 3.2.1.1
   Starch ⇌ Dextrin  (cytosol)

405. alpha-N-arabinofuranosidase, EC 3.2.1.55
   2 H2O + Arabinan ⇌ 3 L-Arabinose  (cytosol)

406. xylan 1,4-beta-xylosidase, EC 3.2.1.37
   H2O + 1,4-beta-D-Xylan ⇌ Xylose  (cytosol)

407. fatty-acid--CoA ligase (Iso-C16:1), EC 6.2.1.3
   ATP + CoA + Fatty acid (Iso-C16:1) → PPi + AMP + Iso-C16:1 CoA  (cytosol)

408. fatty-acid--CoA ligase (anteiso-C17:1), EC 6.2.1.3
   ATP + CoA + Fatty acid (Anteiso-C17:1) → PPi + AMP + Anteiso-C17:1 CoA  (cytosol)

409. fatty-acid--CoA ligase (Iso-C17:1), EC 6.2.1.3
   ATP + CoA + Fatty acid (Iso-C17:1) → PPi + AMP + Iso-C17:1 CoA  (cytosol)

410. dCMP deaminase (CMP), EC 3.5.4.12
   H2O + CMP + H+ → NH3 + UMP  (cytosol)

411. NAD kinase (GTP), EC 2.7.1.23
   NAD + GTP → NADP + GDP  (cytosol)

412. NAD kinase (dGTP), EC 2.7.1.23
   NAD + dGTP → NADP + dGDP  (cytosol)

413. NAD kinase (dTTP), EC 2.7.1.23
   NAD + TTP → NADP + dTDP  (cytosol)

414. cob(I)alamin adenosyltransferase, EC 2.5.1.17
   H2O + ATP + Cbl ⇌ Phosphate + PPi + Calomide  (cytosol)

415. Phosphatidylglycerol phosphate phosphatase (Ecoli), EC 3.1.3.27
   H2O + Phosphatidylglycerophosphate → Phosphate + H+ + Phospatidylglycerol (Ecoli)  (cytosol)

416. Phosphatidylserine decarboxylase (Ecoli), EC 4.1.1.65
   H+ + phosphatidylserine (Ecoli) → CO2 + Phosphatidylethanolamine (Ecoli)  (cytosol)

417. CDP-glycerol:poly(glycerophosphate) glycerophosphotransferase, EC 2.7.8.12
   45 CDPglycerol + N-Acetyl-beta-D-mannosaminyl-1,4-N-acetyl-D- glucosaminyldiphosphoundecaprenol → 45 CMP + Prenol-45n teichoic acid  (cytosol)

418. Teichoic acid (unsubstituted) export, EC 3.6.3.40
   Prenol-45n teichoic acid + Peptidoglycan polymer (n-1 subunits) → Undecaprenylphosphate + glycerol teichoic acid (n=45), linked, unsubstituted  (cytosol)

419. Teichoic acid (D-alanine substituted) export, EC 3.6.3.40
   Prenol-45n teichoic acid-alanine substituted + Peptidoglycan polymer (n-1 subunits) → Undecaprenylphosphate + glycerol teichoic acid (n=45), linked, D-ala substituted  (cytosol)

420. isoheptadecanoyl-phosphatidylserine decarboxylase, EC 4.1.1.65
   CO2 + Diisoheptadecanoylphosphatidylethanolamine → 2 H+ + Diisoheptadecanoylphosphatidylserine  (cytosol)

421. anteisoheptadecanoyl-phosphatidylserine decarboxylase, EC 4.1.1.65
   CO2 + Dianteisoheptadecanoylphosphatidylethanolamine → 2 H+ + Dianteisoheptadecanoylphosphatidylserine  (cytosol)

422. isotetradecanoyl-phosphatidylserine decarboxylase, EC 4.1.1.65
   CO2 + Diisotetradecanoylphosphatidylethanolamine → 2 H+ + Diisotetradecanoylphosphatidylserine  (cytosol)

423. isopentadecanoyl-phosphatidylserine decarboxylase, EC 4.1.1.65
   CO2 + Diisopentadecanoylphosphatidylethanolamine → 2 H+ + Diisopentadecanoylphosphatidylserine  (cytosol)

424. anteisopentadecanoyl-phosphatidylserine decarboxylase, EC 4.1.1.65
   CO2 + Dianteisopentadecanoylphosphatidylethanolamine → 2 H+ + Dianteisopentadecanoylphosphatidylserine  (cytosol)

425. isohexadecanoyl-phosphatidylserine decarboxylase, EC 4.1.1.65
   CO2 + Diisohexadecanoylphosphatidylethanolamine → 2 H+ + Diisohexadecanoylphosphatidylserine  (cytosol)

426. palmitoyl-lipoteichoic acid synthesis (n=24), linked, unsubstituted, EC 2.7.8.12
   24 CDPglycerol + Diglucosyl-1,2 dipalmitoylglycerol → 24 CMP + Palmitoyllipoteichoic acid (n=24), linked, unsubstituted  (cytosol)

427. myristoyl-lipoteichoic acid synthesis (n=24), linked, unsubstituted, EC 2.7.8.12
   24 CDPglycerol + Diglucosyl-1,2 dimyristoylglycerol → 24 CMP + Myristoyllipoteichoic acid (n=24), linked, unsubstituted  (cytosol)

428. stearoyl-lipoteichoic acid synthesis (n=24), linked, unsubstituted, EC 2.7.8.12
   24 CDPglycerol + Diglucosyl-1,2 distearoylglycerol → 24 CMP + Stearoyllipoteichoic acid (n=24), linked, unsubstituted  (cytosol)

429. isoheptadecanoyl-lipoteichoic acid synthesis (n=24), linked, unsubstituted, EC 2.7.8.12
   24 CDPglycerol + Diglucosyl-1,2 diisoheptadecanoylglycerol → 24 CMP + Isoheptadecanoyllipoteichoic acid (n=24), linked, unsubstituted  (cytosol)

430. anteisoheptadecanoyl-lipoteichoic acid synthesis (n=24), linked, unsubstituted, EC 2.7.8.12
   24 CDPglycerol + Diglucosyl-1,2 dianteisoheptadecanoylglycerol → 24 CMP + Anteisoheptadecanoyllipoteichoic acid (n=24), linked, unsubstituted  (cytosol)

431. isotetradecanoyl-lipoteichoic acid synthesis (n=24), linked, unsubstituted, EC 2.7.8.12
   24 CDPglycerol + Diglucosyl-1,2 diisotetradecanoylglycerol → 24 CMP + Isotetradecanoyllipoteichoic acid (n=24), linked, unsubstituted  (cytosol)

432. isopentadecanoyl-lipoteichoic acid synthesis (n=24), linked, unsubstituted, EC 2.7.8.12
   24 CDPglycerol + Diglucosyl-1,2 diisopentadecanoylglycerol → 24 CMP + Isopentadecanoyllipoteichoic acid (n=24), linked, unsubstituted  (cytosol)

433. anteisopentadecanoyl-lipoteichoic acid synthesis (n=24), linked, unsubstituted, EC 2.7.8.12
   24 CDPglycerol + Diglucosyl-1,2 dianteisopentadecanoylglycerol → 24 CMP + Anteisopentadecanoyllipoteichoic acid (n=24), linked, unsubstituted  (cytosol)

434. isohexadecanoyl-lipoteichoic acid synthesis (n=24), linked, unsubstituted, EC 2.7.8.12
   24 CDPglycerol + Diglucosyl-1,2 diisohexadecanoylglycerol → 24 CMP + Isohexadecanoyllipoteichoic acid (n=24), linked, unsubstituted  (cytosol)

435. fatty-acid--CoA ligase (Iso-C14:0), EC 6.2.1.3
   ATP + CoA + H+ + fa1 → PPi + AMP + Iso-C14:0 CoA  (cytosol)

436. fatty-acid--CoA ligase (anteiso-C15:0), EC 6.2.1.3
   ATP + CoA + H+ + fa4 → PPi + AMP + Anteiso-C15:0 CoA  (cytosol)

437. fatty-acid--CoA ligase (Iso-C15:0), EC 6.2.1.3
   ATP + CoA + H+ + fa3 → PPi + AMP + Iso-C15:0 CoA  (cytosol)

438. fatty-acid--CoA ligase (Iso-C16:0), EC 6.2.1.3
   ATP + CoA + H+ + fa6 → PPi + AMP + Iso-C16:0 CoA  (cytosol)

439. fatty-acid--CoA ligase (anteiso-C17:0), EC 6.2.1.3
   ATP + CoA + H+ + fa12 → PPi + AMP + Anteiso-C17:0 CoA  (cytosol)

440. fatty-acid--CoA ligase (Iso-C17:0), EC 6.2.1.3
   ATP + CoA + H+ + fa11 → PPi + AMP + Iso-C17:0 CoA  (cytosol)

441. S-Adenosyl-L-methionine:tRNA (uracil-5-)-methyltransferase, EC 2.1.1.35
   S-Adenosyl-L-methionine + tRNA uridine → S-Adenosyl-homocysteine + H+ + tRNA containing thymine  (cytosol)

442. S-Adenosyl-L-methionine:tRNA (guanine-N1-)-methyltransferase, EC 2.1.1.31
   S-Adenosyl-L-methionine + tRNA guanine → S-Adenosyl-homocysteine + H+ + tRNA containing N1-methylguanine  (cytosol)

443. S-Adenosyl-L-methionine:tRNA (guanine-N7-)-methyltransferase, EC 2.1.1.33
   S-Adenosyl-L-methionine + tRNA guanine → S-Adenosyl-homocysteine + tRNA containing N7-methylguanine  (cytosol)

444. rxn11599, EC 3.5.2.6
   H2O + Penicillin G → H+ + Benzylpenicilloic acid  (cytosol)

445. S-Adenosyl-L-methionine:tRNA (uracil-5-)-methyltransferase, EC 2.1.1.35
   S-Adenosyl-L-methionine + tRNA UpsiC → S-Adenosyl-homocysteine + H+ + tRNA TpsiC  (cytosol)

446. ferrochelatase
   Fe2+ + Protoporphyrin ⇌ Heme + 2 H+  (cytosol)

447. adenine phosphoribosyltransferase, EC 2.4.2.7
   PPi + AICAR ⇌ PRPP + C04051  (cytosol)

448. 3-Hydroxybutyryl-CoA-hydratase
   H2O + Crotonyl-CoA ⇌ 3-Hydroxybutyryl-CoA  (cytosol)

449. 3-Hydroxybutyryl-CoA-reductase
   NAD + 3-Hydroxybutyryl-CoA ⇌ NADH + H+ + Acetoacetyl-CoA  (cytosol)

450. ferredoxin-NADP reductase, EC 1.18.1.2
   NADP + H+ + ferrodoxin (reduced form 4:2) ⇌ NADPH + ferrodoxin (oxidized form 4:2)  (cytosol)

451. NADH dehydrogenase (methylmenaquinone7 & no proton), EC 1.6.99.3
   NADH + H+ + methylmenaquinone 7 → NAD + methymenaquinol 7  (cytosol)

452. proline oxidase, EC 1.5.1.2
   L-Proline + Ubiquinone-8 → H+ + 1-Pyrroline-5-carboxylate + Ubiquinol-8  (cytosol)

453. Spermidine dehydrogenase
   4-Aminobutanal + 1,3-Propanediamine + FADH2 → H2O + FAD + Spermidine  (cytosol)

454. Peptidoglycan subunit synthesis
   2 Undecaprenyl-diphospho-N-acetylmuramoyl--N-acetylglucosamine-L-ala-D-glu-meso-2-6-diaminopimeloyl-D-ala-D-ala → 2 H+ + 2 Bactoprenyl diphosphate + two linked disacharide pentapeptide murein units (uncrosslinked, middle of chain)  (cytosol)

455. [enzyme]-S-sulfanylcysteine:tRNA-uridine sulfurtransferase(ATP-hydrolysing), EC 2.8.1.4
   ATP + tRNA uridine + C15812 ⇌ PPi + AMP + C15811 + tRNA containing s2U  (cytosol)